A KEGG organism pathway
Organism: Blautia producta DSM 935 (Prokaryotes > Bacteria > Clostridia > Blautia)
Genes are placed on KEGG's reference pathway by orthology. The organism may not use every step.

Reaction sequence 1:
1. L-Serine <=> O-Acetyl-L-serine. L-Serine + Acetyl-CoA <=> O-Acetyl-L-serine + CoA (R00586, EC 2.3.1.30). Catalysed by serine O-acetyltransferase: cysE (BLCOC_17960).
2. O-Acetyl-L-serine + Hydrogen sulfide => L-Cysteine. O-Acetyl-L-serine + Hydrogen sulfide <=> L-Cysteine + Acetate (R00897, EC 2.5.1.47). Catalysed by cysteine synthase: cysK (BLCOC_21120), cysK1 (BLCOC_50970).

Reaction sequence 2 (genes listed for only part of it):
1. L-Aspartate => 4-Phospho-L-aspartate. ATP + L-Aspartate <=> ADP + 4-Phospho-L-aspartate (R00480, EC 2.7.2.4). Catalysed by aspartate kinase: lysC (BLCOC_18930), yclM (BLCOC_34130).
2. 4-Phospho-L-aspartate => L-Aspartate 4-semialdehyde. L-Aspartate 4-semialdehyde + Orthophosphate + NADP+ <=> 4-Phospho-L-aspartate + NADPH + H+ (R02291, EC 1.2.1.11). Catalysed by aspartate-semialdehyde dehydrogenase: asd2 (BLCOC_35670).
3. L-Aspartate 4-semialdehyde <=> L-Homoserine. L-Homoserine + NAD+ <=> L-Aspartate 4-semialdehyde + NADH + H+ (R01773, EC 1.1.1.3). Catalysed by homoserine dehydrogenase: hom_1 (BLCOC_23180), hom_2 (BLCOC_47630). Alternatively: L-Homoserine + NADP+ <=> L-Aspartate 4-semialdehyde + NADPH + H+ (R01775, EC 1.1.1.3). Catalysed by homoserine dehydrogenase: hom_1, hom_2.
4. L-Homoserine <=> O-Succinyl-L-homoserine. Succinyl-CoA + L-Homoserine <=> CoA + O-Succinyl-L-homoserine (R01777, EC 2.3.1.46). Catalysed by homoserine O-succinyltransferase/O-acetyltransferase: metAA (BLCOC_39530).
5. O-Succinyl-L-homoserine => L-Cystathionine. Reaction R03260. No gene is listed for this step.
6. From the product of step 3: L-Homoserine => O-Phospho-L-homoserine. Reaction R01771. No gene is listed for this step.
7. O-Phospho-L-homoserine => L-Cystathionine. Reaction R13363. No gene is listed for this step.
8. L-Cystathionine => L-Homocysteine. L-Cystathionine + H2O <=> L-Homocysteine + Ammonia + Pyruvate (R01286, EC 4.4.1.13). Catalysed by cysteine-S-conjugate beta-lyase: patB (BLCOC_01230).
9. L-Homocysteine => L-Methionine. 5-Methyltetrahydrofolate + L-Homocysteine <=> Tetrahydrofolate + L-Methionine (R00946, EC 2.1.1.13). Catalysed by 5-methyltetrahydrofolate--homocysteine methyltransferase: glmS_4 (BLCOC_27950).

Reaction sequence 3 (genes listed for only part of it):
1. L-Methionine => S-Adenosyl-L-methionine. Orthophosphate + Diphosphate + S-Adenosyl-L-methionine <=> ATP + L-Methionine + H2O (R00177, EC 2.5.1.6). Catalysed by S-adenosylmethionine synthetase: metK (BLCOC_52940).
2. S-Adenosyl-L-methionine => S-Adenosyl-L-homocysteine. Reaction R10404. No gene is listed for this step.
3. S-Adenosyl-L-homocysteine => S-Ribosyl-L-homocysteine. S-Adenosyl-L-homocysteine + H2O <=> S-Ribosyl-L-homocysteine + Adenine (R00194, EC 3.2.2.9). Catalysed by adenosylhomocysteine nucleosidase: mtnN_1 (BLCOC_16360), mtnN_2 (BLCOC_50090).
4. S-Ribosyl-L-homocysteine => L-Homocysteine. S-Ribosyl-L-homocysteine <=> (S)-4,5-Dihydroxypentane-2,3-dione + L-Homocysteine (R01291, EC 4.4.1.21). Catalysed by S-ribosylhomocysteine lyase: luxS (BLCOC_18360).
5. L-Homocysteine => L-Cystathionine. Reaction R10305. No gene is listed for this step.
6. L-Cystathionine <=> L-Cysteine. Reaction R01001. No gene is listed for this step.

Further reactions:
* S-Adenosylmethioninamine => 5'-Methylthioadenosine. S-Adenosylmethioninamine + Putrescine <=> 5'-Methylthioadenosine + Spermidine (R01920, EC 2.5.1.16). Catalysed by spermidine synthase: speE_1 (BLCOC_23560).
* 5'-Methylthioadenosine => 5-Methylthio-D-ribose. 5'-Methylthioadenosine + H2O <=> Adenine + 5-Methylthio-D-ribose (R01401, EC 3.2.2.9). Catalysed by adenosylhomocysteine nucleosidase: mtnN_1, mtnN_2.
* 5'-Methylthioadenosine => S-Methyl-5-thio-D-ribose 1-phosphate. 5'-Methylthioadenosine + Orthophosphate <=> Adenine + S-Methyl-5-thio-D-ribose 1-phosphate (R01402, EC 2.4.2.28). Catalysed by purine-nucleoside/S-methyl-5'-thioadenosine phosphorylase / adenosine deaminase: BLCOC_33300.
* S-Adenosyl-L-methionine => S-Adenosyl-L-homocysteine. S-Adenosyl-L-methionine + DNA cytosine <=> S-Adenosyl-L-homocysteine + 5-Methylcytosine in DNA (R04858, EC 2.1.1.37). Catalysed by DNA (cytosine-5)-methyltransferase 1: BLCOC_13940, BLCOC_13950.
* Methanethiol => L-Methionine. O-Acetyl-L-homoserine + Methanethiol <=> L-Methionine + Acetate (R00651, EC 2.5.1.49). Catalysed by O-acetylhomoserine (thiol)-lyase: BLCOC_00250, BLCOC_21130.
* L-Homoserine => O-Acetyl-L-homoserine. Acetyl-CoA + L-Homoserine <=> CoA + O-Acetyl-L-homoserine (R01776, EC 2.3.1.31). Catalysed by homoserine O-succinyltransferase/O-acetyltransferase: metAA.
* O-Acetyl-L-homoserine => L-Homocysteine. O-Acetyl-L-homoserine + Hydrogen sulfide <=> L-Homocysteine + Acetate (R01287, EC 2.5.1.49). Catalysed by O-acetylhomoserine (thiol)-lyase: BLCOC_00250, BLCOC_21130.
* O-Acetyl-L-homoserine => L-Homocysteine. O-Acetyl-L-homoserine + Thiosulfate + Thioredoxin + H+ <=> L-Homocysteine + Sulfite + Thioredoxin disulfide + Acetate (R02026). Catalysed by O-acetylhomoserine (thiol)-lyase: BLCOC_00250, BLCOC_21130.
* 2-Oxobutanoate <=> (S)-2-Aminobutanoate. (S)-2-Aminobutanoate + 2-Oxoglutarate <=> 2-Oxobutanoate + L-Glutamate (R10991, EC 2.6.1.42). Catalysed by branched-chain amino acid aminotransferase: ilvE (BLCOC_12240).
* L-Cysteine <=> Pyruvate. L-Cysteine + H2O <=> Hydrogen sulfide + Pyruvate + Ammonia (R00782, EC 4.4.1.13). Catalysed by cysteine-S-conjugate beta-lyase: patB.
* 3-Sulfino-L-alanine => 3-Sulfinylpyruvate. 3-Sulfino-L-alanine + 2-Oxoglutarate <=> 3-Sulfinylpyruvate + L-Glutamate (R02619, EC 2.6.1.1). Catalysed by aspartate aminotransferase: aspC (BLCOC_46630).
* Mercaptopyruvate => 3-Mercaptolactate. 3-Mercaptolactate + NAD+ <=> Mercaptopyruvate + NADH + H+ (R03104, EC 1.1.1.27). Catalysed by L-lactate dehydrogenase: ldh1 (BLCOC_07510), ldh (BLCOC_10020).
* L-Cysteine <=> Mercaptopyruvate. L-Cysteine + 2-Oxoglutarate <=> Mercaptopyruvate + Glutamate (R00896, EC 2.6.1.1). Catalysed by aspartate aminotransferase: aspC.
* L-Cysteate <=> 3-Sulfopyruvate. L-Cysteate + 2-Oxoglutarate <=> 3-Sulfopyruvate + L-Glutamate (R02433, EC 2.6.1.1). Catalysed by aspartate aminotransferase: aspC.
* L-Cysteine <=> D-Cysteine (R00903, EC 5.1.1.10). Catalysed by amino-acid racemase: ygeA_1 (BLCOC_29750).
* D-Cysteine => Pyruvate. D-Cysteine + H2O <=> Hydrogen sulfide + Ammonia + Pyruvate (R01874, EC 4.4.1.15). Catalysed by D-cysteine desulfhydrase: dcyD (BLCOC_22280).
* L-Cystine => Thiocysteine. L-Cystine + H2O <=> Pyruvate + Ammonia + Thiocysteine (R02408, EC 4.4.1.13). Catalysed by cysteine-S-conjugate beta-lyase: patB.
* L-Serine => Dehydroalanine. L-Serine <=> Dehydroalanine + H2O (R00590, EC 4.3.1.17). Catalysed by L-serine dehydratase: sdhA (BLCOC_36270), sdhB (BLCOC_36280).
* O-Phospho-L-serine <=> 3-Phosphonooxypyruvate. O-Phospho-L-serine + 2-Oxoglutarate <=> 3-Phosphonooxypyruvate + L-Glutamate (R04173, EC 2.6.1.52). Catalysed by phosphoserine aminotransferase: serC (BLCOC_36160).
* 3-Phosphonooxypyruvate <=> 3-Phospho-D-glycerate. 3-Phospho-D-glycerate + NAD+ <=> 3-Phosphonooxypyruvate + NADH + H+ (R01513, EC 1.1.1.95). Catalysed by D-3-phosphoglycerate dehydrogenase / 2-oxoglutarate reductase: pdxB (BLCOC_36150), BLCOC_53830.
* O-Phospho-L-serine => L-Cysteine. O-Phospho-L-serine + Hydrogen sulfide <=> L-Cysteine + Orthophosphate (R07274, EC 2.5.1.47). Catalysed by cysteine synthase: cysK, cysK1.

Compounds on the reference map, across all species:
S-Adenosyl-L-methionine; S-Adenosyl-L-homocysteine; Pyruvate; L-Alanine; L-Aspartate; Glutathione; Sulfate; L-Serine; L-Methionine; Sulfite; L-Cysteine; 2-Oxobutanoate; L-Homocysteine; 5'-Methylthioadenosine; 3-Phospho-D-glycerate; L-Homoserine; Hydrogen sulfide; Methanethiol; L-Aspartate 4-semialdehyde; L-Cystine; L-Cysteate; 3-Sulfino-L-alanine; D-Cysteine; Mercaptopyruvate; O-Acetyl-L-serine; O-Phospho-L-serine; O-Acetyl-L-homoserine; O-Phospho-L-homoserine; O-Succinyl-L-homoserine; S-Adenosylmethioninamine; 4-Methylthio-2-oxobutanoic acid; 1-Aminocyclopropane-1-carboxylate; L-Homocystine; Thiocysteine; Dehydroalanine; L-Cystathionine; (S)-2-Aminobutanoate; L-Methionine S-oxide; 4-Phospho-L-aspartate; 5-Methylthio-D-ribose; N-Formylmethionine; 3-Phosphonooxypyruvate; S-Inosyl-L-homocysteine; S-Ribosyl-L-homocysteine; S-Methyl-5-thio-D-ribose 1-phosphate; S-Methyl-5-thio-D-ribulose 1-phosphate; Nicotianamine; Aminoacyl-L-methionine; S-Glutathionyl-L-cysteine; 3-Sulfinylpyruvate; 3-Sulfopyruvate; 3-Mercaptolactate; S-Sulfo-L-cysteine; Ethylene; 3-(Methylthio)propanoate; Sulfur dioxide; 1-Deoxy-D-xylulose 5-phosphate; HSO3-; (S)-3-Sulfolactate; (2R)-3-Sulfolactate; 1,2-Dihydroxy-5-(methylthio)pent-1-en-3-one; 2,3-Diketo-5-methylthiopentyl-1-phosphate; 2-Hydroxy-3-keto-5-methylthiopentenyl-1-phosphate; N-Acyl-L-homoserine lactone; 5'-S-Methyl-5'-thioinosine; gamma-L-Glutamyl-L-2-aminobutyrate; Ophthalmate; S-Methyl-1-thio-D-xylulose 5-phosphate

The pathway described above: Cysteine and methionine metabolism - Blautia producta DSM 935
KEGG pathway bcoc00270
Class: Metabolism > Amino acid metabolism

Cysteine and methionine are sulfur-containing amino acids. Cysteine is synthesized from serine through different pathways in different organism groups. In bacteria and plants, cysteine is converted from serine (via acetylserine) by transfer of hydrogen sulfide. In animals, methionine-derived homocysteine is used as sulfur source and its condensation product with serine (cystathionine) is converted to cysteine. Cysteine is metabolized to pyruvate in multiple routes. Methionine is an essential amino acid, which animals cannot synthesize. In bacteria and plants, methionine is synthesized from aspartate. S-Adenosylmethionine (SAM), synthesized from methionine and ATP, is a methyl group donor in many important transfer reactions including DNA methylation for regulation of gene expression. SAM may also be used to regenerate methionine in the methionine salvage pathway.

Modules complete in this genome:
* Cysteine biosynthesis, serine => cysteine (M00021)

Related pathways:
* Glycolysis / Gluconeogenesis; Alanine, aspartate and glutamate metabolism; Glycine, serine and threonine metabolism; Valine, leucine and isoleucine biosynthesis; Taurine and hypotaurine metabolism; Glutathione metabolism; Pyruvate metabolism; Propanoate metabolism; Pantothenate and CoA biosynthesis; Terpenoid backbone biosynthesis; Sulfur metabolism
